Proteasomal Pup-dependent pathway in Amycolatopsis thermoflava

Class: Protein degradation. Proteins placed by automatic annotation (unreviewed entries).

Other members. Genes: pup (EDD35_7514, A0A3N2H7Z3), pafA (EDD35_7510, A0A3N2H803), prcA (EDD35_7512, A0A3N2H819), prcB (EDD35_7513, A0A3N2HAB6)
